Aminoacyl-tRNA biosynthesis - Shewanella polaris
KEGG pathway spol00970
Organism: Shewanella polaris (Prokaryotes > Bacteria > other Gammaproteobacteria > Shewanella)
The steps and any description are KEGG's general ones. This genome's genes are matched to them by orthology.
Class: Genetic Information Processing > Translation

## Reactions
* L-Tyrosine => L-Tyrosyl-tRNA(Tyr). ATP + L-Tyrosine + tRNA(Tyr) <=> AMP + Diphosphate + L-Tyrosyl-tRNA(Tyr) (R02918, EC 6.1.1.1). Catalysed by tyrosyl-tRNA synthetase: FH971_04930.
* L-Alanine => L-Alanyl-tRNA. ATP + L-Alanine + tRNA(Ala) <=> AMP + Diphosphate + L-Alanyl-tRNA (R03038, EC 6.1.1.7). Catalysed by alanyl-tRNA synthetase: alaS (FH971_14765).
* L-Arginine => L-Arginyl-tRNA(Arg). ATP + L-Arginine + tRNA(Arg) <=> AMP + Diphosphate + L-Arginyl-tRNA(Arg) (R03646, EC 6.1.1.19). Catalysed by arginyl-tRNA synthetase: argS (FH971_18880).
* L-Asparagine => L-Asparaginyl-tRNA(Asn). ATP + L-Asparagine + tRNA(Asn) <=> AMP + Diphosphate + L-Asparaginyl-tRNA(Asn) (R03648, EC 6.1.1.22). Catalysed by asparaginyl-tRNA synthetase: asnS (FH971_09090).
* L-Cysteine => L-Cysteinyl-tRNA(Cys). ATP + L-Cysteine + tRNA(Cys) <=> AMP + Diphosphate + L-Cysteinyl-tRNA(Cys) (R03650, EC 6.1.1.16). Catalysed by cysteinyl-tRNA synthetase: FH971_06860.
* L-Glutamine => Glutaminyl-tRNA. ATP + L-Glutamine + tRNA(Gln) <=> AMP + Diphosphate + Glutaminyl-tRNA (R03652, EC 6.1.1.18). Catalysed by glutaminyl-tRNA synthetase: glnS (FH971_06835).
* Glycine => Glycyl-tRNA(Gly). ATP + Glycine + tRNA(Gly) <=> AMP + Diphosphate + Glycyl-tRNA(Gly) (R03654, EC 6.1.1.14). Catalysed by glycyl-tRNA synthetase alpha chain: glyQ (FH971_00035); glycyl-tRNA synthetase beta chain: glyS (FH971_00030).
* L-Histidine => L-Histidyl-tRNA(His). ATP + L-Histidine + tRNA(His) <=> AMP + Diphosphate + L-Histidyl-tRNA(His) (R03655, EC 6.1.1.21). Catalysed by histidyl-tRNA synthetase: hisS (FH971_14455).
* L-Isoleucine => L-Isoleucyl-tRNA(Ile). ATP + L-Isoleucine + tRNA(Ile) <=> AMP + Diphosphate + L-Isoleucyl-tRNA(Ile) (R03656, EC 6.1.1.5). Catalysed by isoleucyl-tRNA synthetase: ileS (FH971_05350).
* L-Leucine => L-Leucyl-tRNA. ATP + L-Leucine + tRNA(Leu) <=> AMP + Diphosphate + L-Leucyl-tRNA (R03657, EC 6.1.1.4). Catalysed by leucyl-tRNA synthetase: leuS (FH971_03835).
* L-Lysine => L-Lysyl-tRNA. ATP + L-Lysine + tRNA(Lys) <=> AMP + Diphosphate + L-Lysyl-tRNA (R03658, EC 6.1.1.6). Catalysed by lysyl-tRNA synthetase, class II: lysS (FH971_02845).
* L-Methionine => L-Methionyl-tRNA. ATP + L-Methionine + tRNA(Met) <=> AMP + Diphosphate + L-Methionyl-tRNA (R03659, EC 6.1.1.10). Catalysed by methionyl-tRNA synthetase: metG (FH971_11270).
* L-Methionyl-tRNA + 10-Formyltetrahydrofolate <=> Tetrahydrofolate + N-Formylmethionyl-tRNA (R03940, EC 2.1.2.9). Catalysed by methionyl-tRNA formyltransferase: FH971_00115.
* L-Phenylalanine => L-Phenylalanyl-tRNA(Phe). ATP + L-Phenylalanine + tRNA(Phe) <=> AMP + Diphosphate + L-Phenylalanyl-tRNA(Phe) (R03660, EC 6.1.1.20). Catalysed by phenylalanyl-tRNA synthetase alpha chain: pheS (FH971_08420); phenylalanyl-tRNA synthetase beta chain: pheT (FH971_08425).
* L-Proline => L-Prolyl-tRNA(Pro). ATP + L-Proline + tRNA(Pro) <=> AMP + Diphosphate + L-Prolyl-tRNA(Pro) (R03661, EC 6.1.1.15). Catalysed by prolyl-tRNA synthetase: FH971_06030.
* L-Serine => L-Seryl-tRNA(Ser). ATP + L-Serine + tRNA(Ser) <=> AMP + Diphosphate + L-Seryl-tRNA(Ser) (R03662, EC 6.1.1.11). Catalysed by seryl-tRNA synthetase: serS (FH971_08865).
* L-Threonine => L-Threonyl-tRNA(Thr). ATP + L-Threonine + tRNA(Thr) <=> AMP + Diphosphate + L-Threonyl-tRNA(Thr) (R03663, EC 6.1.1.3). Catalysed by threonyl-tRNA synthetase: thrS (FH971_09780).
* L-Tryptophan => L-Tryptophanyl-tRNA(Trp). ATP + L-Tryptophan + tRNA(Trp) <=> AMP + Diphosphate + L-Tryptophanyl-tRNA(Trp) (R03664, EC 6.1.1.2). Catalysed by tryptophanyl-tRNA synthetase: trpS (FH971_01745), trpS (FH971_14015).
* L-Valine => L-Valyl-tRNA(Val). ATP + L-Valine + tRNA(Val) <=> AMP + Diphosphate + L-Valyl-tRNA(Val) (R03665, EC 6.1.1.9). Catalysed by valyl-tRNA synthetase: FH971_15435.
* L-Aspartate => L-Aspartyl-tRNA(Asp). tRNA(Asp) + L-Aspartate + ATP <=> L-Aspartyl-tRNA(Asp) + Diphosphate + AMP (R05577, EC 6.1.1.12). Catalysed by aspartyl-tRNA synthetase: aspS (FH971_10985).
* L-Glutamate => L-Glutamyl-tRNA(Glu). tRNA(Glu) + L-Glutamate + ATP <=> L-Glutamyl-tRNA(Glu) + Diphosphate + AMP (R05578, EC 6.1.1.17). Catalysed by glutamyl-tRNA synthetase: gltX (FH971_06250).
* L-Serine => L-Seryl-tRNA(Sec). ATP + L-Serine + tRNA(Sec) <=> AMP + Diphosphate + L-Seryl-tRNA(Sec) (R08218, EC 6.1.1.11). Catalysed by seryl-tRNA synthetase: serS.

## Other genes on the map
* FH971_06210: tRNA-Ala [K14218]
* FH971_06245: tRNA-Ala [K14218]
* FH971_00680: tRNA-Ala [K14218]
* FH971_07905: tRNA-Ala [K14218]
* FH971_19020: tRNA-Ala [K14218]
* FH971_14730: tRNA-Arg [K14219]
* FH971_06875: tRNA-Arg [K14219]
* FH971_02025: tRNA-Arg [K14219]
* FH971_14740: tRNA-Arg [K14219]
* FH971_14745: tRNA-Arg [K14219]
* FH971_14750: tRNA-Arg [K14219]
* FH971_13925: tRNA-Arg [K14219]
* FH971_10805: tRNA-Asn [K14220]
* FH971_10810: tRNA-Asn [K14220]
* FH971_10815: tRNA-Asn [K14220]
* FH971_10820: tRNA-Asn [K14220]
* FH971_10825: tRNA-Asn [K14220]
* FH971_00200: tRNA-Asp [K14221]
* FH971_00780: tRNA-Asp [K14221]
* FH971_11080: tRNA-Asp [K14221]
* FH971_10260: tRNA-Cys [K14222]
* FH971_06685: tRNA-Cys [K14222]
* FH971_03900: tRNA-Gln [K14223]
* FH971_03905: tRNA-Gln [K14223]
* FH971_03920: tRNA-Gln [K14223]
* FH971_06215: tRNA-Glu [K14224]
* FH971_06220: tRNA-Glu [K14224]
* FH971_06225: tRNA-Glu [K14224]
* FH971_06230: tRNA-Glu [K14224]
* FH971_06235: tRNA-Glu [K14224]
* FH971_06240: tRNA-Glu [K14224]
* FH971_06680: tRNA-Gly [K14225]
* FH971_17215: tRNA-Gly [K14225]
* FH971_19485: tRNA-Gly [K14225]
* FH971_10265: tRNA-Gly [K14225]
* FH971_17220: tRNA-Gly [K14225]
* FH971_17225: tRNA-Gly [K14225]
* FH971_02030: tRNA-His [K14226]
* FH971_06880: tRNA-His [K14226]
* FH971_00675: tRNA-Ile [K14227]
* FH971_07900: tRNA-Ile [K14227]
* FH971_19025: tRNA-Ile [K14227]
* FH971_03895: tRNA-Leu [K14228]
* FH971_03915: tRNA-Leu [K14228]
* FH971_06690: tRNA-Leu [K14228]
* FH971_10255: tRNA-Leu [K14228]
* FH971_12420: tRNA-Leu [K14228]
* FH971_15115: tRNA-Leu [K14228]
* FH971_02445: tRNA-Leu [K14228]
* FH971_16575: tRNA-Leu [K14228]
* FH971_12225: tRNA-Lys [K14229]
* FH971_12230: tRNA-Lys [K14229]
* FH971_12235: tRNA-Lys [K14229]
* FH971_12240: tRNA-Lys [K14229]
* FH971_12245: tRNA-Lys [K14229]
* FH971_12250: tRNA-Lys [K14229]
* FH971_03890: tRNA-Met [K14230]
* FH971_03910: tRNA-Met [K14230]
* FH971_04800: tRNA-Met [K14230]
* FH971_06550: tRNA-Met [K14230]
* FH971_06555: tRNA-Met [K14230]
* FH971_06560: tRNA-Met [K14230]
* FH971_06565: tRNA-Met [K14230]
* FH971_06570: tRNA-Met [K14230]
* FH971_15110: tRNA-Met [K14230]
* FH971_05430: tRNA-Phe [K14231]
* FH971_16570: tRNA-Phe [K14231]
* FH971_07310: tRNA-Pro [K14232]
* FH971_02035: tRNA-Pro [K14232]
* FH971_02040: tRNA-Pro [K14232]
* FH971_06870: tRNA-Pro [K14232]
* FH971_14735: tRNA-Ser [K14233]
* FH971_06610: tRNA-Ser [K14233]
* FH971_08900: tRNA-Ser [K14233]
* FH971_18170: tRNA-Ser [K14233]
* FH971_14755: tRNA-Ser [K14233]
* FH971_09175: tRNA-Ser [K14233]
* FH971_05425: tRNA-Thr [K14234]
* FH971_00695: tRNA-Thr [K14234]
* FH971_19480: tRNA-Thr [K14234]
* FH971_19495: tRNA-Thr [K14234]
* FH971_16500: tRNA-Trp [K14235]
* FH971_10560: tRNA-Tyr [K14236]
* FH971_10565: tRNA-Tyr [K14236]
* FH971_10570: tRNA-Tyr [K14236]
* FH971_19490: tRNA-Tyr [K14236]
* FH971_06260: tRNA-Val [K14237]
* FH971_09760: tRNA-Val [K14237]
* FH971_06255: tRNA-Val [K14237]
* FH971_06265: tRNA-Val [K14237]
* FH971_06270: tRNA-Val [K14237]
* FH971_06275: tRNA-Val [K14237]
* FH971_06280: tRNA-Val [K14237]
* FH971_09755: tRNA-Val [K14237]
